A KEGG organism pathway
Organism: Anoplopoma fimbria (sablefish) (Eukaryotes > Animals > Fishes > other Teleostei)
Derived from the reference map by orthology, which does not show that the pathway is active here.

[Interactions and regulation (reference wiring, genes placed by orthology)]
  The complex of eea1 + rab5aa group (rab5aa, rab5ab, rab5b, rab5c, 129091180 [RAB5C]) binds pik3c3.
  The complex of dync1h1 group (dync1h1, dync2h1, dync1li1, dync1li2, 129105131 [DYNC1I]) + 129105393 [RAB7A]/129105747 [RAB7A]/si:dkey-13a21.4 + rilp binds the complex of tuba5 group (tuba5, tuba1c, 129099662 [TUBA], 129099723 [TUBA], 129099946 [TUBA], 129100163 [TUBA], 129100164 [TUBA], 129104159 [TUBA], 129104878 [TUBA], 129104936 [TUBA], 129111518 [TUBA], 129111519 [TUBA], 129111521 [TUBA], 129111694 [TUBA]) + tubb4bl group (tubb4bl, tubb1, tubb5, tubb6, 129096346 [TUBB], 129097675 [TUBB], 129100967 [TUBB], 129100980 [TUBB], 129112756 [TUBB]).
  tuba5 group binds tubb4bl group.

[Genes]
  pik3c3 (129093535): phosphatidylinositol 3-kinase catalytic subunit type 3 [K00914; EC 2.7.1.137]
  pikfyve (129104357): 1-phosphatidylinositol 3-phosphate 5-kinase isoform X1 [K00921; EC 2.7.1.150]
  pik3cb (129090356): phosphatidylinositol 4,5-bisphosphate 3-kinase catalytic subunit beta isoform [K00922; EC 2.7.1.153]
  zgc:158659 (129093032): phosphatidylinositol 4,5-bisphosphate 3-kinase catalytic subunit alpha isoform [K00922; EC 2.7.1.153]
  129094279: phosphatidylinositol 4,5-bisphosphate 3-kinase catalytic subunit alpha isoform-like [K00922; EC 2.7.1.153]
  pik3cd (129099623): phosphatidylinositol 4,5-bisphosphate 3-kinase catalytic subunit delta isoform [K00922; EC 2.7.1.153]
  129115605: phosphatidylinositol 4,5-bisphosphate 3-kinase catalytic subunit alpha isoform [K00922; EC 2.7.1.153]
  alp3 (129091653): alkaline phosphatase, tissue-nonspecific isozyme [K01077; EC 3.1.3.1]
  129094786: intestinal-type alkaline phosphatase-like [K01077; EC 3.1.3.1]
  129094809: alkaline phosphatase-like [K01077; EC 3.1.3.1]
  alpl (129105438): alkaline phosphatase, tissue-nonspecific isozyme [K01077; EC 3.1.3.1]
  ctsba (129099445): cathepsin B [K01363; EC 3.4.22.1]
  129106843: cathepsin B-like isoform X1 [K01363; EC 3.4.22.1]
  cts12 (129094206): procathepsin L [K01365; EC 3.4.22.15]
  ctsla (129100712): cathepsin La [K01365; EC 3.4.22.15]
  ctsl.1 (129102989): cathepsin L.1 [K01365; EC 3.4.22.15]
  129097576: cathepsin S-like [K01368; EC 3.4.22.27]
  ctss2.1 (129109044): cathepsin S, ortholog2, tandem duplicate 1 [K01368; EC 3.4.22.27]
  ctss1 (129097575): cathepsin S, ortholog 1 isoform X1 [K01371; EC 3.4.22.38]
  ctsk (129110242): cathepsin K [K01371; EC 3.4.22.38]
  napsa (129097914): napsin-A [K01379; EC 3.4.23.5]
  129101026: LOW QUALITY PROTEIN: cathepsin D-like [K01379; EC 3.4.23.5]
  mmp9 (129099274): matrix metalloproteinase-9 [K01403; EC 3.4.24.35]
  dnm3b (129089257): dynamin-3 isoform X1 [K01528; EC 3.6.5.5]
  dnm3a (129095117): dynamin 3a isoform X1 [K01528; EC 3.6.5.5]
  129101448: LOW QUALITY PROTEIN: dynamin-1-like [K01528; EC 3.6.5.5]
  dnm1a (129101992): dynamin-1a isoform X1 [K01528; EC 3.6.5.5]
  atp6v1h (129114400): V-type proton ATPase subunit H [K02144]
  atp6v1ab (129110452): LOW QUALITY PROTEIN: V-type proton ATPase catalytic subunit A [K02145; EC 7.1.2.2]
  129113207: V-type proton ATPase catalytic subunit A-like [K02145; EC 7.1.2.2]
  129089338: V-type H+-transporting ATPase subunit d [K02146]
  129099068: V-type H+-transporting ATPase subunit d [K02146]
  atp6v1b2a (129091922): V-type proton ATPase subunit B, kidney isoform [K02147]
  atp6v1c1b (129097267): V-type proton ATPase subunit C 1-B [K02148]
  129103862: V-type H+-transporting ATPase subunit C [K02148]
  129109201: V-type H+-transporting ATPase subunit C [K02148]
  atp6v1d (129107080): V-type proton ATPase subunit D [K02149]
  atp6v1e1a (129108246): V-type proton ATPase subunit E 1a [K02150]
  atp6v1e1b (129112331): V-type proton ATPase subunit E 1 [K02150]
  atp6v1f (129112239): V-type proton ATPase subunit F [K02151]
  atp6v1g1 (129102722): V-type proton ATPase subunit G 1 [K02152]
  atp6v0e1 (129090066): V-type proton ATPase subunit e 1 [K02153]
  atp6v0e2 (129095610): ATPase H+ transporting V0 subunit e2 [K02153]
  tcirg1b (129089805): T cell immune regulator 1, ATPase H+ transporting V0 subunit a3b [K02154]
  129093052: V-type proton ATPase 116 kDa subunit a 1-like isoform X1 [K02154]
  atp6v0a1a (129097932): V-type proton ATPase 116 kDa subunit a isoform X1 [K02154]
  atp6v0a2b (129100803): V-type proton ATPase 116 kDa subunit a [K02154]
  atp6v0a2a (129102018): V-type proton ATPase 116 kDa subunit a 2 [K02154]
  atp6v0cb (129091552): ATPase H+ transporting V0 subunit cb [K02155]
  atp6v0ca (129098522): ATPase H+ transporting V0 subunit ca [K02155]
  pik3r3b (129094332): phosphoinositide-3-kinase, regulatory subunit 3b (gamma) [K02649]
  129094609: phosphatidylinositol 3-kinase regulatory subunit gamma-like [K02649]
  129101175: phosphatidylinositol 3-kinase regulatory subunit alpha-like [K02649]
  pik3r1 (129102021): phosphatidylinositol 3-kinase regulatory subunit alpha isoform X1 [K02649]
  pik3r2 (129110782): phosphatidylinositol 3-kinase regulatory subunit beta [K02649]
  129112007: phosphatidylinositol 3-kinase regulatory subunit gamma-like isoform X1 [K02649]
  atp6v0b (129112791): V-type proton ATPase 21 kDa proteolipid subunit [K03661]
  atp6ap1b (129099848): V-type proton ATPase subunit S1b [K03662]
  atp6ap1a (129100008): ATPase H+ transporting accessory protein 1a [K03662]
  129095872: complement C3-like [K03990]
  129116349: LOW QUALITY PROTEIN: complement C3-like [K03990]
  129116350: complement C3-like [K03990]
  129090904: ras-related C3 botulinum toxin substrate 1-like [K04392]
  129099081: ras-related C3 botulinum toxin substrate 1-like [K04392]
  129093278: dynactin subunit 1-like isoform X1 [K04648]
  dctn1b (129103205): dynactin subunit 1 [K04648]
  129091841: thrombospondin-2-like [K04659]
  thbs2a (129091904): thrombospondin-2 [K04659]
  comp (129094095): cartilage oligomeric matrix protein [K04659]
  thbs4a (129101774): thrombospondin-4a [K04659]
  thbs4b (129102050): thrombospondin-4-B [K04659]
  thbs3a (129110049): thrombospondin-3a [K04659]
  cftr (129108095): cystic fibrosis transmembrane conductance regulator [K05031; EC 5.6.1.6]
  tlr1 (129090589): toll-like receptor 1 [K05398]
  tap1 (129109229): antigen peptide transporter 1 [K05653; EC 7.4.2.14]
  tap2t (129091428): antigen peptide transporter 2 [K05654; EC 7.4.2.14]
  tap2a (129097299): antigen peptide transporter 2a [K05654; EC 7.4.2.14]
  actb1 (129095232): actin, cytoplasmic 1 [K05692]
  actb2 (129097901): actin, cytoplasmic 2 [K05692]
  129100639: actin, cytoplasmic 1-like [K05692]
  129100647: actin, cytoplasmic-like [K05692]
  itgb1a (129110532): integrin beta-1a [K05719]
  129111555: integrin beta-1-like [K05719]
  syk (129102340): tyrosine-protein kinase SYK [K05855; EC 2.7.10.2]
  cd36 (129112395): platelet glycoprotein 4 [K06259]
  129091023: integrin alpha-X-like [K06461]
  itgb2 (129105074): integrin beta-2 [K06464]
  129093653: low affinity immunoglobulin gamma Fc region receptor II-like isoform X1 [K06472]
  129093715: low affinity immunoglobulin gamma Fc region receptor II-a-like isoform X1 [K06472]
  129116533: low affinity immunoglobulin gamma Fc region receptor II-like isoform X1 [K06472]
  129116537: low affinity immunoglobulin gamma Fc region receptor II-like [K06472]
  129101066: integrin alpha-2-like [K06481]
  itga5 (129100280): LOW QUALITY PROTEIN: integrin alpha-5 [K06484]
  129105437: integrin alpha-5-like [K06484]
  itgav (129104281): integrin alpha-V [K06487]
  itgb3b (129091085): integrin beta-3b [K06493]
  129098443: integrin beta-3-like [K06493]
  129091815: CD63 antigen-like [K06497]
  cd63 (129100397): CD63 antigen [K06497]
  129091082: uncharacterized protein LOC129091082 [K06498]
  lamp2 (129089672): lysosome-associated membrane glycoprotein 2 isoform X1 [K06528]
  lamp1b (129104299): lysosome-associated membrane glycoprotein 1b [K06528]
  lamp1a (129104386): lysosome-associated membrane glycoprotein 1a [K06528]
  129088892: macrophage mannose receptor 1-like isoform X1 [K06560]
  129088893: macrophage mannose receptor 1-like [K06560]
  mrc2 (129098464): LOW QUALITY PROTEIN: C-type mannose receptor 2 [K06560]
  pla2r1 (129098475): secretory phospholipase A2 receptor [K06560]
  129102365: macrophage mannose receptor 1 [K06560]
  mrc1a (129110506): macrophage mannose receptor 1 [K06560]
  129113622: macrophage mannose receptor 1-like [K06560]
  129095645: CD209 antigen-like [K06563]
  itgb5 (129104441): integrin beta-5 [K06588]
  129096886: H-2 class I histocompatibility antigen, Q10 alpha chain-like isoform X1 [K06751]
  129096897: major histocompatibility complex class I-related gene protein-like [K06751]
  129096898: major histocompatibility complex class I-related gene protein-like isoform X1 [K06751]
  129096899: major histocompatibility complex class I-related gene protein-like isoform X1 [K06751]
  129096901: major histocompatibility complex class I-related gene protein-like [K06751]
  129096902: major histocompatibility complex class I-related gene protein-like [K06751]
  129096977: major histocompatibility complex class I-related gene protein-like [K06751]
  129097327: LOW QUALITY PROTEIN: H-2 class I histocompatibility antigen, Q9 alpha chain-like [K06751]
  129097328: major histocompatibility complex class I-related gene protein-like [K06751]
  129116783: major histocompatibility complex class I-related gene protein-like [K06751]
  129116835: LOW QUALITY PROTEIN: major histocompatibility complex class I-related gene protein-like [K06751]
  129093689: rano class II histocompatibility antigen, B alpha chain-like [K06752]
  129105569: boLa class II histocompatibility antigen, DQB*0101 beta chain-like isoform X1 [K06752]
  129105972: H-2 class II histocompatibility antigen, A-Q alpha chain-like [K06752]
  129109359: H-2 class II histocompatibility antigen, A-U alpha chain-like [K06752]
  129109360: HLA class II histocompatibility antigen, DR beta 5 chain-like [K06752]
  129109390: DLA class II histocompatibility antigen, DR-1 beta chain-like [K06752]
  129110247: H-2 class II histocompatibility antigen, A-U alpha chain-like [K06752]
  129116874: H-2 class II histocompatibility antigen, E-S beta chain-like [K06752]
  129116877: H-2 class II histocompatibility antigen, A-U alpha chain-like [K06752]
  sec61g (129110531): protein transport protein Sec61 subunit gamma [K07342]
  129099662: tubulin alpha chain-like isoform X1 [K07374]
  129099723: tubulin alpha chain-like [K07374]
  tuba5 (129099831): tubulin alpha 5 [K07374]
  129099946: tubulin alpha chain-like [K07374]
  tuba1c (129100162): tubulin alpha-1C chain [K07374]
  129100163: tubulin alpha chain-like [K07374]
  129100164: tubulin alpha chain-like [K07374]
  129104159: tubulin alpha chain-like [K07374]
  129104878: tubulin alpha chain-like [K07374]
  129104936: tubulin alpha chain-like [K07374]
  129111518: tubulin alpha-1A chain-like [K07374]
  129111519: tubulin alpha chain [K07374]
  129111521: tubulin alpha-1A chain-like [K07374]
  129111694: tubulin alpha-1C chain-like [K07374]
  129096346: tubulin beta-4B chain-like [K07375]
  129097675: tubulin beta chain-like [K07375]
  tubb4bl (129098868): tubulin beta-4B chain [K07375]
  129100967: tubulin beta-1 chain [K07375]
  129100980: tubulin beta-1 chain [K07375]
  tubb1 (129105243): tubulin beta-1 chain [K07375]
  tubb5 (129109541): tubulin beta-5 chain [K07375]
  tubb6 (129110444): tubulin, beta 6 class V [K07375]
  129112756: tubulin beta chain-like [K07375]
  rac2 (129095456): ras-related C3 botulinum toxin substrate 2 [K07860]
  rab27a (129103191): ras-related protein Rab-27A isoform X1 [K07885]
  129101478: ras-related protein Rab-27B-like [K07886]
  129102541: ras-related protein Rab-27B-like [K07886]
  rab5aa (129096752): RAB5A, member RAS oncogene family, a [K07887]
  rab5ab (129109400): RAB5A, member RAS oncogene family, b [K07887]
  rab5b (129104194): ras-related protein Rab-5B [K07888]
  129091180: ras-related protein Rab-5C-like [K07889]
  rab5c (129098424): ras-related protein Rab-5C [K07889]
  129105393: ras-related protein rab7-like [K07897; EC 3.6.5.2]
  129105747: ras-related protein rab7 [K07897; EC 3.6.5.2]
  si:dkey-13a21.4 (129106456): ras-related protein rab7 [K07897; EC 3.6.5.2]
  cyba (129102785): cytochrome b-245 light chain [K08009]
  ncf2 (129110811): neutrophil cytosol factor 2 [K08010]
  ncf1 (129113416): neutrophil cytosol factor 1 [K08011]
  ncf4 (129095380): neutrophil cytosol factor 4 [K08012]
  canx (129090034): calnexin [K08054]
  129089039: LOW QUALITY PROTEIN: calreticulin-like [K08057]
  calr (129094284): calreticulin [K08057]
  calr3b (129111966): calreticulin 3b [K08057]
  pik3r4 (129110062): phosphoinositide 3-kinase regulatory subunit 4 [K08333; EC 2.7.11.1]
  becn1 (129091190): beclin-1 [K08334]
  atg12 (129109414): ubiquitin-like protein ATG12 [K08336]
  atg7 (129105425): ubiquitin-like modifier-activating enzyme ATG7 [K08337]
  atg5 (129109638): autophagy protein 5 [K08339]
  gabarapa (129093128): GABA(A) receptor-associated protein a [K08341]
  129100969: gamma-aminobutyric acid receptor-associated protein-like 2 [K08341]
  gabarapl2 (129108062): gamma-aminobutyric acid receptor-associated protein-like 2 [K08341]
  zgc:92606 (129109586): gamma-aminobutyric acid receptor-associated protein-like 1 [K08341]
  atg4b (129094200): cysteine protease ATG4B [K08342; EC 3.4.22.-]
  atg4c (129094484): cysteine protease ATG4C [K08342; EC 3.4.22.-]
  atg4da (129095492): cysteine protease atg4da [K08342; EC 3.4.22.-]
  129098364: cysteine protease atg4da-like [K08342; EC 3.4.22.-]
  129111827: ubiquitin-like-conjugating enzyme ATG3 [K08343]
  129116299: ubiquitin-like-conjugating enzyme ATG3 [K08343]
  stx7l (129107104): syntaxin-7 [K08488]
  stx18 (129105745): syntaxin-18 [K08492]
  129103221: synaptosomal-associated protein 23-like [K08508]
  vamp7 (129090405): vesicle-associated membrane protein 7 [K08515]
  sec22bb (129094537): vesicle-trafficking protein SEC22b-B [K08517]
  sec22ba (129113589): vesicle-trafficking protein SEC22b-A [K08517]
  sec61b (129109821): protein transport protein Sec61 subunit beta [K09481]
  129089362: collectin-12-like [K10062]
  129110840: collectin-12-like [K10062]
  colec11 (129103550): collectin-11 isoform X1 [K10066]
  m6pr (129109561): cation-dependent mannose-6-phosphate receptor [K10089]
  129093095: LOW QUALITY PROTEIN: toll-like receptor 2 [K10159]
  129095397: toll-like receptor 2 [K10159]
  tlr18 (129109086): toll-like receptor 18 [K10159]
  dync1h1 (129103834): cytoplasmic dynein 1 heavy chain 1 [K10413]
  dync2h1 (129098883): dynein cytoplasmic 2 heavy chain [K10414]
  129105131: dynein, cytoplasmic 1, intermediate chain 2a-like [K10415]
  dync1li1 (129097198): cytoplasmic dynein 1 light intermediate chain 1 [K10416]
  dync1li2 (129104771): cytoplasmic dynein 1 light intermediate chain 2 isoform X1 [K10416]
  dync2li1 (129092027): dynein cytoplasmic 2 light intermediate chain [K10417]
  dynll1 (129100936): dynein light chain LC8-type [K10418]
  dynll2a (129111378): dynein light chain LC8-type [K10418]
  dynll2b (129113038): dynein light chain LC8-type [K10418]
  dynlrb1 (129105790): dynein light chain roadblock-type 1 [K10419]
  129107811: dynein light chain roadblock-type 2 [K10419]
  129111529: dynein light chain Tctex-type 3-like [K10420]
  dctn2 (129105565): dynactin 2 [K10424]
  dctn3 (129109758): dynactin 3 [K10425]
  dctn4 (129089959): dynactin 4 [K10426]
  dctn5 (129098700): dynactin 5 [K10427]
  dctn6 (129093605): dynactin 6 [K10428]
  129096226: dynactin 6 [K10428]
  map1lc3cl (129090277): microtubule-associated proteins 1A/1B light chain 3C [K10435]
  map1lc3c (129096157): microtubule-associated proteins 1A/1B light chain 3C [K10435]
  map1lc3a (129105399): microtubule-associated proteins 1A/1B light chain 3A [K10435]
  map1lc3b (129108337): microtubule-associated proteins 1A/1B light chain 3B [K10435]
  129105216: protein transport protein Sec61 subunit alpha [K10956]
  129105227: protein transport protein Sec61 subunit alpha-like 1 [K10956]
  129107776: aminopeptidase Ey-like [K11140; EC 3.4.11.2]
  anpeplb (129107780): alanyl (membrane) aminopeptidase-like b [K11140; EC 3.4.11.2]
  129107783: aminopeptidase N-like [K11140; EC 3.4.11.2]
  129108755: aminopeptidase Ey-like [K11140; EC 3.4.11.2]
  129108756: aminopeptidase N-like isoform X1 [K11140; EC 3.4.11.2]
  hgs (129097859): hepatocyte growth factor-regulated tyrosine kinase substrate isoform X1 [K12182]
  eea1 (129107791): early endosome antigen 1 [K12478]
  nos1 (129100941): nitric oxide synthase, brain [K13240; EC 1.14.13.39]
  stx4 (129091674): syntaxin-4 [K13502]
  vamp2 (129113940): vesicle-associated membrane protein 2 [K13504]
  vamp3 (129105684): vesicle-associated membrane protein 3 [K13505]
  stx12 (129097457): syntaxin-12 [K13813]
  coro1a (129097934): coronin-1A [K13882]
  rilp (129091312): RILP-like protein 1 [K13883]
  marco (129104436): macrophage receptor MARCO [K13884]
  scarb1 (129102088): LOW QUALITY PROTEIN: scavenger receptor class B member 1 [K13885]
  129102784: LOW QUALITY PROTEIN: lysozyme C-like [K13915; EC 3.2.1.17]
  actr1b (129102411): actin related protein 1B [K16575]
  actr10 (129107432): actin-related protein 10 [K16576]
  129103143: thrombospondin-1-like [K16857]
  thbs1b (129106838): thrombospondin-1 [K16857]
  atg16l1 (129089001): autophagy-related protein 16-1 isoform X1 [K17890]
  rubcn (129094515): LOW QUALITY PROTEIN: run domain Beclin-1-interacting and cysteine-rich domain-containing protein [K19330]
  rabgef1l (129088974): RAB guanine nucleotide exchange factor (GEF) 1, like [K20131]
  129101355: rab5 GDP/GTP exchange factor-like [K20131]
  rabgef1 (129113052): rab5 GDP/GTP exchange factor [K20131]
  osbpl1a (129094616): oxysterol-binding protein-related protein 1 isoform X1 [K20174]
  129099431: oxysterol-binding protein-related protein 2-like isoform X1 [K20174]
  129099675: oxysterol-binding protein-related protein 2-like [K20174]
  129110836: oxysterol-binding protein-related protein 1-like isoform X1 [K20174]
  vps11 (129113229): vacuolar protein sorting-associated protein 11 homolog [K20179]
  vps16 (129111538): vacuolar protein sorting-associated protein 16 homolog [K20180]
  vps18 (129107076): vacuolar protein sorting-associated protein 18 homolog [K20181]
  vps33a (129101272): vacuolar protein sorting-associated protein 33A [K20182]
  vps39 (129103219): vam6/Vps39-like protein [K20183]
  vps41 (129110491): vacuolar protein sorting-associated protein 41 homolog [K20184]
  mon1bb (129105519): vacuolar fusion protein MON1 homolog B [K20195]
  mon1a (129105805): vacuolar fusion protein MON1 homolog A [K20195]
  atg16l2 (129089889): protein Atg16l2 [K20868]
  uvrag (129113346): UV radiation resistance-associated gene protein [K21249]
  cybb (129111510): cytochrome b-245 heavy chain [K21421; EC 1.-.-.-]
  hvcn1 (129090057): voltage-gated hydrogen channel 1 [K22644]
  129096333: dynamin-2-like isoform X1 [K23484; EC 3.6.5.5]
  dnm2a (129098858): LOW QUALITY PROTEIN: dynamin-3 [K23484; EC 3.6.5.5]
  bpifcl (129099833): lipopolysaccharide-binding protein [K25374]
  129105402: bactericidal permeability-increasing protein [K25374]
  ccz1 (129091032): vacuolar fusion protein CCZ1 homolog [K27045]
  gapvd1 (129100975): GTPase-activating protein and VPS9 domain-containing protein 1 isoform X1 [K27566]

Name of this pathway: Phagosome - Anoplopoma fimbria (sablefish)
KEGG pathway afb04145
Class: Cellular Processes > Transport and catabolism
